AGORA2 Bacteroides uniformis str 3978 T3 i: Transport, extracellular
Organism: Bacteroides uniformis str 3978 T3 i
3 reactions.

reaction | equation | compartment | EC | gene rule | PMID
cholesterol diffusion extracellular to periplasm | cholesterol [extracellular space] <-> cholesterol [periplasm] | several | - | - | -
Orotate diffusion extracellular to periplasm | Orotate [extracellular space] <-> Orotate [periplasm] | several | - | - | -
Pyridoxal 5-phosphate diffusion extracellular to periplasm | Pyridoxal 5-phosphate [extracellular space] <-> Pyridoxal 5-phosphate [periplasm] | several | - | - | -